Sulfur metabolism in Vibrio natriegens NBRC 15636 = ATCC 14048 = DSM 759
Subsystem of Vibrio-natriegens-ATCC_14048-M9 (27410/27410-group-assigment-12), a genome-scale metabolic model of Vibrio natriegens NBRC 15636 = ATCC 14048 = DSM 759. It holds 3 reactions and 4 genes.
The model file names no subsystems; reactions are grouped by the subsystem or pathway that their identifiers have in BiGG, VMH, KEGG or MetaCyc, so a group may be only a fragment of its pathway.

1. FMNH2 dependent monooxygenase (FDMOtau)
   Reduced FMN + O2 + Taurine → Aminoacetaldehyde + FMN + H+ + H2O + Sulfite  (cytosol)

2. Aminoacetaldehyde oxidation (ALDD31)
   Aminoacetaldehyde + H2O + NAD+ → Glycine + 2 H+ + NADH  (cytosol)
   Genes: WP_014231945.1 or WP_024372674.1

3. Sulfite reductase (NADPH2) (SULRi), EC 1.8.1.2
   5 H+ + 3 NADPH + Sulfite → 3 H2O + Hydrogen sulfide + 3 NADP+  (cytosol)
   Genes: WP_020334601.1 or (WP_020334599.1 and WP_020334601.1)

Genes: WP_014231945.1, WP_024372674.1, WP_020334601.1, WP_020334599.1